Pathway: Glycerophospholipid metabolism - Curtobacterium sp. BH-2-1-1
KEGG pathway cub00564
Organism: Curtobacterium sp. BH-2-1-1 (Prokaryotes > Bacteria > Actinomycetota > Curtobacterium)
The steps and any description are KEGG's general ones. This genome's genes are matched to them by orthology.
Class: Metabolism > Lipid metabolism

Reactions
- Phosphatidate => CDP-diacylglycerol. CTP + Phosphatidate <=> Diphosphate + CDP-diacylglycerol (R01799, EC 2.7.7.41). Catalysed by phosphatidate cytidylyltransferase: BJK06_01285.
- sn-Glycero-3-phosphocholine => sn-Glycerol 3-phosphate + Choline. sn-Glycero-3-phosphocholine + H2O <=> Choline + sn-Glycerol 3-phosphate (R01030, EC 3.1.4.46). Catalysed by glycerophosphoryl diester phosphodiesterase: BJK06_09750.
- sn-Glycerol 3-phosphate <=> Glycerone phosphate. sn-Glycerol 3-phosphate + NAD+ <=> Glycerone phosphate + NADH + H+ (R00842, EC 1.1.1.94). Catalysed by glycerol-3-phosphate dehydrogenase (NAD(P)+): BJK06_01515.
- 1-Acyl-sn-glycerol 3-phosphate => Phosphatidate. Phosphatidate + CoA <=> 1-Acyl-sn-glycerol 3-phosphate + Acyl-CoA (R02241, EC 2.3.1.51). Catalysed by 1-acyl-sn-glycerol-3-phosphate acyltransferase: BJK06_01520, BJK06_05095, BJK06_15500.
- sn-Glycerol 3-phosphate <=> Glycerone phosphate. sn-Glycerol 3-phosphate + NADP+ <=> Glycerone phosphate + NADPH + H+ (R00844, EC 1.1.1.94). Catalysed by glycerol-3-phosphate dehydrogenase (NAD(P)+): BJK06_01515.
- sn-Glycerol 3-phosphate <=> Glycerone phosphate. sn-Glycerol 3-phosphate + FAD <=> Glycerone phosphate + FADH2 (R00848, EC 1.1.5.3). Catalysed by glycerol-3-phosphate dehydrogenase: BJK06_09705, BJK06_13050.
- sn-Glycero-3-phosphoethanolamine => Ethanolamine + sn-Glycerol 3-phosphate. sn-Glycero-3-phosphoethanolamine + H2O <=> Ethanolamine + sn-Glycerol 3-phosphate (R01470, EC 3.1.4.46). Catalysed by glycerophosphoryl diester phosphodiesterase: BJK06_09750.
- CDP-diacylglycerol => Phosphatidylglycerophosphate. CDP-diacylglycerol + sn-Glycerol 3-phosphate <=> CMP + Phosphatidylglycerophosphate (R01801, EC 2.7.8.5). Catalysed by CDP-diacylglycerol---glycerol-3-phosphate 3-phosphatidyltransferase: BJK06_02100.
- CDP-diacylglycerol + Phosphatidylglycerol => Cardiolipin. Phosphatidylglycerol + CDP-diacylglycerol <=> Cardiolipin + CMP (R02030, EC 2.7.8.41). Catalysed by cardiolipin synthase (CMP-forming): BJK06_10610.
- Phosphatidylglycerol => Cardiolipin. 2 Phosphatidylglycerol <=> Cardiolipin + Glycerol (R07390, EC 2.7.8.-). Catalysed by cardiolipin synthase A/B: BJK06_13775.
